Thiamine metabolism in Lachnospiraceae nov ERR2230083
Subsystem of AGORA2 Lachnospiraceae nov ERR2230083, a genome-scale metabolic model of Lachnospiraceae nov ERR2230083, version 2.01. It holds 6 reactions and 9 genes.
Reactions are grouped by the subsystem they have in other AGORA2 strains.

- 4-Methyl-5-(2-hydroxyethyl)-thiazole + ATP → 4-Methyl-5-(2-phosphoethyl)-thiazole + ADP + H+ in the cytoplasm. hydroxyethylthiazole kinase (EC 2.7.1.50), encoded by ERR2230083.contigs.RAST.CDS.1003. MetaNetX MNXR2946.
- 2-Methyl-4-amino-5-hydroxymethylpyrimidine diphosphate + 4-Methyl-5-(2-phosphoethyl)-thiazole + H+ → Diphosphate + Thiamin monophosphate in the cytoplasm. thiamine-phosphate diphosphorylase (EC 2.5.1.3), encoded by ERR2230083.contigs.RAST.CDS.1004. MetaNetX MNXR55960.
- 4-Amino-5-hydroxymethyl-2-methylpyrimidine + ATP → 4-Amino-2-methyl-5-phosphomethylpyrimidine + ADP + H+ in the cytoplasm. hydroxymethylpyrimidine kinase (ATP) (EC 2.7.1.49), encoded by ERR2230083.contigs.RAST.CDS.1767. MetaNetX MNXR2985.
- 4-Amino-2-methyl-5-phosphomethylpyrimidine + ATP → 2-Methyl-4-amino-5-hydroxymethylpyrimidine diphosphate + ADP in the cytoplasm. phosphomethylpyrimidine kinase (EC 2.7.4.7), encoded by ERR2230083.contigs.RAST.CDS.1767. MetaNetX MNXR69768.
- ATP + L-cysteine + 1-deoxy-D-xylulose 5-phosphate + L-tyrosine → 4-Hydroxy-benzyl alcohol + 4-Methyl-5-(2-phosphoethyl)-thiazole + L-alanine + AMP + CO2 + H2O + H+ + Diphosphate in the cytoplasm. thiazole phosphate synthesis, encoded by unknown gene and ERR2230083.contigs.RAST.CDS.2190 and ERR2230083.contigs.RAST.CDS.2189 and (ERR2230083.contigs.RAST.CDS.1071 or ERR2230083.contigs.RAST.CDS.1033 or ERR2230083.contigs.RAST.CDS.850) and unknown genes. MetaNetX MNXR69971.
- ATP + Thiamin → AMP + H+ + Thiamine diphosphate in the cytoplasm. Thiamin Pyrophosphokinase (Ec 2.7.6.2), encoded by ERR2230083.contigs.RAST.CDS.653. KEGG R00619; MetaNetX MNXR104886.